# Pentose phosphate pathway - Corynebacterium macginleyi
KEGG pathway cmf00030
Organism: Corynebacterium macginleyi (Prokaryotes > Bacteria > Actinomycetota > Corynebacterium)
The steps and any description are KEGG's general ones. This genome's genes are matched to them by orthology.
Class: Metabolism > Carbohydrate metabolism

Pentose phosphate pathway (Pentose phosphate cycle) (module M00004, complete in this genome):
(1) beta-D-Glucose 6-phosphate => D-Glucono-1,5-lactone 6-phosphate. beta-D-Glucose 6-phosphate + NADP+ <=> D-Glucono-1,5-lactone 6-phosphate + NADPH + H+ (R02736, EC 1.1.1.363, 1.1.1.49). Catalysed by glucose-6-phosphate 1-dehydrogenase: GWO64_005880. Alternatively: beta-D-Glucose 6-phosphate + NAD+ <=> D-Glucono-1,5-lactone 6-phosphate + NADH + H+ (R10907, EC 1.1.1.363). Catalysed by glucose-6-phosphate 1-dehydrogenase: GWO64_005880.
(2) D-Glucono-1,5-lactone 6-phosphate => 6-Phospho-D-gluconate. D-Glucono-1,5-lactone 6-phosphate + H2O <=> 6-Phospho-D-gluconate (R02035, EC 3.1.1.31). Catalysed by 6-phosphogluconolactonase: pgl (GWO64_005870).
(3) 6-Phospho-D-gluconate => D-Ribulose 5-phosphate. 6-Phospho-D-gluconate + NADP+ <=> D-Ribulose 5-phosphate + CO2 + NADPH + H+ (R01528, EC 1.1.1.44). Catalysed by 6-phosphogluconate dehydrogenase: gndA (GWO64_006315). Alternatively: 6-Phospho-D-gluconate + NAD+ <=> D-Ribulose 5-phosphate + CO2 + NADH + H+ (R10221, EC 1.1.1.343). Catalysed by 6-phosphogluconate dehydrogenase: gndA.
(4) D-Ribulose 5-phosphate <=> D-Xylulose 5-phosphate (R01529, EC 5.1.3.1). Catalysed by ribulose-phosphate 3-epimerase: rpe (GWO64_005795).
(5) From the product of step 3: D-Ribulose 5-phosphate <=> D-Ribose 5-phosphate. D-Ribose 5-phosphate <=> D-Ribulose 5-phosphate (R01056, EC 5.3.1.6). Catalysed by ribose 5-phosphate isomerase B: GWO64_003190.
(6) D-Ribose 5-phosphate + D-Xylulose 5-phosphate <=> Sedoheptulose 7-phosphate + D-Glyceraldehyde 3-phosphate. Sedoheptulose 7-phosphate + D-Glyceraldehyde 3-phosphate <=> D-Ribose 5-phosphate + D-Xylulose 5-phosphate (R01641, EC 2.2.1.1). Catalysed by transketolase: GWO64_005890.
(7) Sedoheptulose 7-phosphate + D-Glyceraldehyde 3-phosphate <=> D-Erythrose 4-phosphate + D-Fructose 6-phosphate (R08575, EC 2.2.1.2). Catalysed by transaldolase: tal (GWO64_005885).
(8) D-Erythrose 4-phosphate + D-Xylulose 5-phosphate <=> D-Fructose 6-phosphate + D-Glyceraldehyde 3-phosphate. D-Fructose 6-phosphate + D-Glyceraldehyde 3-phosphate <=> D-Erythrose 4-phosphate + D-Xylulose 5-phosphate (R01067, EC 2.2.1.1). Catalysed by transketolase: GWO64_005890.
(9) D-Fructose 6-phosphate <=> alpha-D-Glucose 6-phosphate. alpha-D-Glucose 6-phosphate <=> D-Fructose 6-phosphate (R13199, EC 5.3.1.9). Catalysed by glucose-6-phosphate isomerase: pgi (GWO64_008470).
(10) alpha-D-Glucose 6-phosphate <=> beta-D-Glucose 6-phosphate (R02739, EC 5.3.1.9). Catalysed by glucose-6-phosphate isomerase: pgi.

Formaldehyde assimilation, ribulose monophosphate pathway (module M00345, partly present):
(1) D-Ribulose 5-phosphate + Formaldehyde <=> D-arabino-Hex-3-ulose 6-phosphate. Reaction R05338. No gene is listed for this step.
(2) D-arabino-Hex-3-ulose 6-phosphate <=> D-Fructose 6-phosphate. Reaction R05339. No gene is listed for this step.
(3) D-Fructose 6-phosphate => D-Fructose 1,6-bisphosphate. ATP + D-Fructose 6-phosphate <=> ADP + D-Fructose 1,6-bisphosphate (R00756, EC 2.7.1.11). Catalysed by ATP-dependent phosphofructokinase / diphosphate-dependent phosphofructokinase: GWO64_007040.
(4) D-Fructose 1,6-bisphosphate <=> D-Glyceraldehyde 3-phosphate. D-Fructose 1,6-bisphosphate <=> Glycerone phosphate + D-Glyceraldehyde 3-phosphate (R01068, EC 4.1.2.13). Catalysed by fructose-bisphosphate aldolase, class II: fbaA (GWO64_010855).

Further reactions:
  D-Ribose 5-phosphate <=> 5-Phospho-alpha-D-ribose 1-diphosphate. ATP + D-Ribose 5-phosphate <=> AMP + 5-Phospho-alpha-D-ribose 1-diphosphate (R01049, EC 2.7.6.1). Catalysed by ribose-phosphate pyrophosphokinase: GWO64_008090.
  D-Fructose 6-phosphate <=> D-Fructose 1,6-bisphosphate. Diphosphate + D-Fructose 6-phosphate <=> Orthophosphate + D-Fructose 1,6-bisphosphate (R00764, EC 2.7.1.90). Catalysed by ATP-dependent phosphofructokinase / diphosphate-dependent phosphofructokinase: GWO64_007040.
  D-Fructose 1,6-bisphosphate => D-Fructose 6-phosphate. D-Fructose 1,6-bisphosphate + H2O <=> D-Fructose 6-phosphate + Orthophosphate (R00762, EC 3.1.3.11). Catalysed by fructose-1,6-bisphosphatase II: glpX (GWO64_007870).
  alpha-D-Glucose 6-phosphate <=> beta-D-Fructose 6-phosphate (R02740, EC 5.3.1.9). Catalysed by glucose-6-phosphate isomerase: pgi.
  D-Gluconic acid => 6-Phospho-D-gluconate. ATP + D-Gluconic acid <=> ADP + 6-Phospho-D-gluconate (R01737, EC 2.7.1.12). Catalysed by gluconokinase: GWO64_009190.
  D-Ribose <=> D-Ribose 5-phosphate. ATP + D-Ribose <=> ADP + D-Ribose 5-phosphate (R01051, EC 2.7.1.15). Catalysed by ribokinase: GWO64_009650.
  2-Deoxy-D-ribose 5-phosphate <=> D-Glyceraldehyde 3-phosphate. 2-Deoxy-D-ribose 5-phosphate <=> D-Glyceraldehyde 3-phosphate + Acetaldehyde (R01066, EC 4.1.2.4). Catalysed by deoxyribose-phosphate aldolase: GWO64_001880.
  Deoxyribose <=> 2-Deoxy-D-ribose 5-phosphate. 2-Deoxy-D-ribose 5-phosphate + ADP <=> Deoxyribose + ATP (R02750, EC 2.7.1.15). Catalysed by ribokinase: GWO64_009650.

Modules complete in this genome:
  Pentose phosphate pathway (Pentose phosphate cycle) (M00004)
  PRPP biosynthesis, ribose-5P => PRPP (M00005)
  Pentose phosphate pathway, oxidative phase, glucose-6P => ribulose-5P (M00006)
  Pentose phosphate pathway, non-oxidative phase, fructose-6P => ribose-5P (M00007)
